Organism: endosymbiont of Riftia pachyptila (vent Ph05). Proteins placed by automatic annotation (unreviewed entries).

Other members. Genes: nirB (Rifp1Sym_ab00020, G2D964)

Pathway: nitrate reduction (assimilation) (nitrogen metabolism) in endosymbiont of Riftia pachyptila (vent Ph05).
